MapMan bin: Cell cycle organisation > organellar DNA replication > DNA gyrase complex > subunit A
Species: Beta vulgaris
Database: MapMan bin assignment (PLAZA 5.0)
Identifier: 13.5.3.1
Parent bin: Cell cycle organisation > organellar DNA replication > DNA gyrase complex

Genes assigned to this bin (1):
- EL10Ac4g08769
